Aromatic Compounds Degradation, Toluene Pathway in Actinomadura meyerae DSM 44715
Subsystem of EMBL GEMs Actinomadura meyerae DSM 44715, a genome-scale metabolic model of Actinomadura meyerae DSM 44715. It holds 17 reactions and 7 genes.
The model file names no subsystems; reactions are grouped by the subsystem or pathway that their identifiers have in BiGG, VMH, KEGG or MetaCyc, so a group may be only a fragment of its pathway.

- O2 + Catechol → 2-Hydroxymuconate semialdehyde in the cytosol. Catechol 2 3 dioxygenase (EC 1.13.11.2), encoded by WP_089326295.1.
- H2O + NAD+ + 2-Hydroxymuconate semialdehyde → 3 H+ + NADH + 2-Hydroxymuconate in the cytosol. 2 Hydroxymuconate semialdehyde (EC 1.2.1.85), encoded by WP_089327250.1.
- 2-Hydroxymuconate ⇌ 4-oxalocrotonate in the cytosol. 4 oxalocrotonate tautomerase (EC 5.3.2.6), no gene assigned.
- H+ + 4-oxalocrotonate → CO2 + 2-Oxopent-4-enoate in the cytosol. 4 oxalocrotonate decarboxylase, encoded by WP_089324651.1.
- H2O + 2-Hydroxymuconate semialdehyde → Formate + 2 H+ + 2-Oxopent-4-enoate in the cytosol. 2 hydroxymuconic semi aldehyde (EC 3.7.1.9), encoded by WP_089324901.1.
- H+ + NADH + O2 + P-methyltoluene → H2O + NAD+ + 4-methylbenzyl alcohol in the cytosol. Toluene monooxygenase  pWW0 (EC 1.14.13.-), no gene assigned.
- NAD+ + 4-methylbenzyl alcohol → H+ + NADH + P-methylbenzaldehyde in the cytosol. Benzyl alcohol dehydrogenase (EC 1.1.1.90), encoded by WP_089328435.1.
- H2O + NAD+ + P-methylbenzaldehyde → 2 H+ + NADH + P-toluate in the cytosol. Benzaldehyde dehydrogenase (EC 1.2.1.28, 1.2.1.3, 1.2.1.7), encoded by WP_089327759.1.
- H+ + NADH + O2 + P-toluate → NAD+ + Cis-1,2-Dihydroxy-4-methylcyclohexa-3,5-diene-1-carboxylate in the cytosol. Benzoate 1 2 dioxygenase (EC 1.14.12.-), no gene assigned.
- NAD+ + Cis-1,2-Dihydroxy-4-methylcyclohexa-3,5-diene-1-carboxylate → CO2 + NADH + 4-Methylcatechol in the cytosol. 1 2 dihydrodihydroxybenzoate dehydrogenase (EC 1.3.1.67), no gene assigned.
- O2 + 4-Methylcatechol → H+ + 2-Hydroxy-5-methyl-cis,cis-muconic semialdehyde in the cytosol. Catechol 2 3 dioxygenase (EC 1.13.11.2), encoded by WP_089326295.1.
- H2O + NAD+ + 2-Hydroxy-5-methyl-cis,cis-muconic semialdehyde → 2 H+ + NADH + 2-Hydroxy-5-methyl-cis,cis-muconate in the cytosol. 2 Hydroxymuconate semialdehyde (EC 1.2.1.85), encoded by WP_089327250.1.
- 2-Hydroxy-5-methyl-cis,cis-muconate ⇌ 2-oxo-5-methyl-cis-muconate in the cytosol. 4 oxalocrotonate tautomerase  pXylene (EC 5.3.2.6), no gene assigned.
- H+ + 2-oxo-5-methyl-cis-muconate → CO2 + 2-Hydroxy-cis-hex-2,4-dienoate in the cytosol. 4 oxalocrotonate decarboxylase p xylene (EC 4.1.1.77), encoded by WP_089324651.1.
- H2O + 2-Hydroxy-cis-hex-2,4-dienoate → 4-Hydroxy-2-oxohexanoic acid in the cytosol. 2 oxopent 4 enoate hydratase p xylene (EC 4.2.1.132), encoded by WP_089327829.1.
- 4-Hydroxy-2-oxohexanoic acid → Propanal + Pyruvate in the cytosol. 4-hydroxy-2-oxopentanoate aldolase(p-xylene) (EC 4.1.3.43), no gene assigned.
- H2O + 2-Hydroxy-5-methyl-cis,cis-muconic semialdehyde → Formate + H+ + 2-Hydroxy-cis-hex-2,4-dienoate in the cytosol. 2 hydroxymuconic semi aldehyde  p xylene (EC 3.7.1.9), encoded by WP_089324901.1.